Organism: Micromonospora coxensis. Proteins placed by automatic annotation (unreviewed entries).

Sub-pathway: XMP from IMP
Step 1 of 1: IMP dehydrogenase (EC 1.1.1.205). Genes: guaB (GA0070614_2430, A0A1C5I952)
  IMP + NAD(+) + H2O = XMP + NADH + H(+) [RHEA:11708]

Pathway: XMP biosynthesis via de novo pathway (purine metabolism) in Micromonospora coxensis.
